Organism: Arminella tubonensis. Proteins placed by automatic annotation (unreviewed entries).

Other members. Genes: efp (CPY51_25655, A0A2W4E1J1)

Pathway: polypeptide chain elongation (protein biosynthesis) in Arminella tubonensis.
